Organism: Spirodela polyrhiza
Source: MapMan bin assignment (PLAZA 5.0)

Genes assigned to this bin (1):
- Spipo3G0070800

MapMan bin: Protein modification > phosphorylation > protein kinase (Haspin)
Identifier: 18.4.11
Parent bin: Protein modification > phosphorylation
